A KEGG organism pathway
Organism: Rahnella inusitata (Prokaryotes > Bacteria > Enterobacteria > Rahnella)
The steps and any description are KEGG's general ones. This genome's genes are matched to them by orthology.

Reaction sequence 1
Step 1: L-Glutamate => N-Acetyl-L-glutamate. Acetyl-CoA + L-Glutamate <=> CoA + N-Acetyl-L-glutamate (R00259, EC 2.3.1.1). Catalysed by amino-acid N-acetyltransferase: argA (I2123_06170).
Step 2: N-Acetyl-L-glutamate => N-Acetyl-L-glutamate 5-phosphate. ATP + N-Acetyl-L-glutamate <=> ADP + N-Acetyl-L-glutamate 5-phosphate (R02649, EC 2.7.2.8). Catalysed by acetylglutamate kinase: argB (I2123_01110).
Step 3: N-Acetyl-L-glutamate 5-phosphate => N-Acetyl-L-glutamate 5-semialdehyde. N-Acetyl-L-glutamate 5-semialdehyde + Orthophosphate + NADP+ <=> N-Acetyl-L-glutamate 5-phosphate + NADPH + H+ (R03443, EC 1.2.1.38). Catalysed by N-acetyl-gamma-glutamyl-phosphate reductase: argC (I2123_01115).
Step 4: N-Acetyl-L-glutamate 5-semialdehyde => N-Acetylornithine. N-Acetylornithine + 2-Oxoglutarate <=> N-Acetyl-L-glutamate 5-semialdehyde + L-Glutamate (R02283, EC 2.6.1.11). Catalysed by acetylornithine/N-succinyldiaminopimelate aminotransferase: I2123_03285.
Step 5: N-Acetylornithine => L-Ornithine. N-Acetylornithine + H2O <=> Acetate + L-Ornithine (R00669, EC 3.5.1.16). Catalysed by acetylornithine deacetylase: argE (I2123_01120).

Reaction sequence 2
Step 1: Carbamoyl phosphate + L-Ornithine => L-Citrulline. Carbamoyl phosphate + L-Ornithine <=> Orthophosphate + L-Citrulline (R01398, EC 2.1.3.3). Catalysed by ornithine carbamoyltransferase: argF (I2123_21140).
Step 2: L-Citrulline + L-Aspartate => N-(L-Arginino)succinate. ATP + L-Citrulline + L-Aspartate <=> AMP + Diphosphate + N-(L-Arginino)succinate (R01954, EC 6.3.4.5). Catalysed by argininosuccinate synthase: argG (I2123_05945).
Step 3: N-(L-Arginino)succinate => L-Arginine + Fumarate. N-(L-Arginino)succinate <=> Fumarate + L-Arginine (R01086, EC 4.3.2.1). Catalysed by argininosuccinate lyase: argH (I2123_01105).

Reaction sequence 3 (genes listed for only part of it)
Step 1: Ammonia => L-Glutamine. ATP + L-Glutamate + Ammonia <=> ADP + Orthophosphate + L-Glutamine (R00253, EC 6.3.1.2). Catalysed by glutamine synthetase: glnA (I2123_01750).
Step 2: L-Glutamine => Carbamoyl phosphate. 2 ATP + L-Glutamine + HCO3- + H2O <=> 2 ADP + Orthophosphate + L-Glutamate + Carbamoyl phosphate (R00575, EC 6.3.5.5). Catalysed by carbamoyl-phosphate synthase large subunit: carB (I2123_20415); carbamoyl-phosphate synthase small subunit: carA (I2123_20420).
Step 3: Carbamoyl phosphate => L-Citrulline. Reaction R01398 (argF), as in step 1 of reaction sequence 2.
Step 4: L-Citrulline => N-(L-Arginino)succinate. Reaction R01954 (argG), as in step 2 of reaction sequence 2.
Step 5: N-(L-Arginino)succinate => L-Arginine. Reaction R01086 (argH), as in step 3 of reaction sequence 2.
Step 6: L-Arginine => CO2 + Ammonia. Reaction R13308. No gene is listed for this step.

Further reactions
* N-Acetyl-L-citrulline => L-Citrulline. N-Acetyl-L-citrulline + H2O <=> Acetate + L-Citrulline (R09107, EC 3.5.1.16). Catalysed by acetylornithine deacetylase: argE.
* L-Glutamate <=> Ammonia. L-Glutamate + NADP+ + H2O <=> 2-Oxoglutarate + Ammonia + NADPH + H+ (R00248, EC 1.4.1.4). Catalysed by glutamate dehydrogenase (NADP+): gdhA (I2123_04800).
* L-Glutamine => Ammonia. L-Glutamine + H2O <=> L-Glutamate + Ammonia (R00256, EC 3.5.1.2, 6.3.5.5). Catalysed by glutaminase: glsB (I2123_19570); carbamoyl-phosphate synthase large subunit: carB; carbamoyl-phosphate synthase small subunit: carA.
* Urea <=> Urea-1-carboxylate. ATP + Urea + HCO3- <=> ADP + Orthophosphate + Urea-1-carboxylate (R00774, EC 6.3.4.6). Catalysed by urea/guanidine carboxylase: uca (I2123_02390).
* Urea-1-carboxylate => CO2. Urea-1-carboxylate + H2O <=> 2 CO2 + 2 Ammonia (R00005, EC 3.5.1.54). Catalysed by allophanate hydrolase: atzF (I2123_02395).
* 2-Oxoglutarate => L-Glutamate. L-Alanine + 2-Oxoglutarate <=> Pyruvate + L-Glutamate (R00258, EC 2.6.1.2). Catalysed by alanine-synthesizing transaminase: I2123_08310.
* 2-Oxoglutarate => L-Glutamate. L-Aspartate + 2-Oxoglutarate <=> Oxaloacetate + L-Glutamate (R00355, EC 2.6.1.1). Catalysed by aspartate aminotransferase: I2123_16390.

Name of this pathway: Arginine biosynthesis - Rahnella inusitata
KEGG pathway riu00220
Class: Metabolism > Amino acid metabolism

Modules complete in this genome
* Ornithine biosynthesis, glutamate => ornithine (M00028)
* Arginine biosynthesis, ornithine => arginine (M00844)
